One subsystem of AGORA2 Flaviflexus massiliensis SIT4, a genome-scale metabolic model of Flaviflexus massiliensis SIT4, version 2.01: 8 reactions and 8 genes.

1. Alanine dehydrogenase (EC 1.4.1.1)
   L-alanine + H2O + NAD+ <=> H+ + NADH + Ammonium + Pyruvate  (cytosol)
   Genes: BN1241_RS11550
   MetaNetX MNXR81648

2. Alanine Racemase, EC 5.1.1.1
   L-alanine <=> D-alanine  (cytosol)
   Genes: BN1241_RS09405
   Rhea 20252; KEGG R00401; MetaNetX MNXR95693

3. D-alanine--D-alanine ligase (EC 6.3.2.4)
   2 D-alanine + ATP => ADP + D-Alanyl-D-alanine + H+ + phosphate  (cytosol)
   MetaNetX MNXR614

4. L-Asparagine Amidohydrolase / Cyanoamino Acid Metabolism / Nitrogen Metabolism Ec:3.5.1.1 Ec:3.5.1.38
   L-asparagine + H2O => L-aspartate + Ammonium  (cytosol)
   Genes: BN1241_RS05560
   MetaNetX MNXR81754

5. Argininosuccinate Synthase, EC 6.3.4.5
   L-aspartate + ATP + L-citrulline => AMP + N(omega)-(L-Arginino)succinate + H+ + Diphosphate  (cytosol)
   Genes: BN1241_RS03845
   Rhea 10935; KEGG R01954; MetaNetX MNXR95949

6. Argininosuccinate Lyase, EC 4.3.2.1
   N(omega)-(L-Arginino)succinate <=> L-arginine + Fumarate  (cytosol)
   Genes: BN1241_RS03905
   Rhea 24023; KEGG R01086; MetaNetX MNXR95948

7. L-aspartase, EC 4.3.1.1
   L-aspartate => Fumarate + Ammonium  (cytosol)
   Genes: BN1241_RS10120
   Rhea 16604; KEGG R00490; MetaNetX MNXR96099

8. Aspartate Transaminase, EC 2.6.1.1
   2-Oxoglutarate + L-aspartate <=> L-glutamate + Oxaloacetate  (cytosol)
   Genes: BN1241_RS12065 or BN1241_RS08915
   Rhea 21827; KEGG R00355; MetaNetX MNXR96079

Subsystem: Alanine and aspartate metabolism